Oxidative phosphorylation - Methyloceanibacter caenitepidi
KEGG pathway mcg00190
Organism: Methyloceanibacter caenitepidi (Prokaryotes > Bacteria > Alphaproteobacteria > Methyloceanibacter)
Projected from a reference pathway through KEGG orthologs, so not all of it need apply to this organism.
Only part of this genome's gene assignments is listed here.
Class: Metabolism > Energy metabolism

## Reactions
* Succinate + Quinone => Fumarate + Hydroquinone. Quinone + Succinate <=> Hydroquinone + Fumarate (R02164, EC 1.3.5.1). Catalysed by succinate dehydrogenase flavoprotein subunit: GL4_0100; succinate dehydrogenase iron-sulfur subunit: GL4_0101; succinate dehydrogenase cytochrome b subunit: GL4_0098; succinate dehydrogenase membrane anchor subunit: GL4_0099.
* Ubiquinone + NADH + H+ => Ubiquinol + NAD+. Ubiquinone + NADH + H+ + 4 H+ <=> Ubiquinol + NAD+ + 4 H+ (R11945, EC 7.1.1.2). Catalysed by NADH-quinone oxidoreductase subunit A: GL4_2067; NADH-quinone oxidoreductase subunit B: GL4_2068; NADH-quinone oxidoreductase subunit C: GL4_2069; NADH-quinone oxidoreductase subunit D: GL4_2071; NADH-quinone oxidoreductase subunit E: GL4_2072; NADH-quinone oxidoreductase subunit F: GL4_2073; NADH-quinone oxidoreductase subunit G: GL4_2074; NADH-quinone oxidoreductase subunit H: GL4_2075; NADH-quinone oxidoreductase subunit I: GL4_2076; NADH-quinone oxidoreductase subunit J: GL4_2077; NADH-quinone oxidoreductase subunit K: GL4_2078; NADH-quinone oxidoreductase subunit L: GL4_2079; NADH-quinone oxidoreductase subunit M: GL4_2080; NADH-quinone oxidoreductase subunit N: GL4_2081.

## Other genes on the map
* GL4_1303: cytochrome c oxidase cbb3-type subunit I [K00404; EC 7.1.1.9]
* GL4_1304: cytochrome c oxidase cbb3-type subunit II [K00405]
* GL4_1306: cytochrome c oxidase cbb3-type subunit III [K00406]
* GL4_1305: cytochrome c oxidase cbb3-type subunit IV [K00407]
* GL4_2720: ubiquinol-cytochrome c reductase iron-sulfur subunit [K00411; EC 7.1.1.8]
* GL4_2719: ubiquinol-cytochrome c reductase cytochrome b subunit [K00412]
* GL4_2718: ubiquinol-cytochrome c reductase cytochrome c1 subunit [K00413]
* GL4_3320: cytochrome bd-I ubiquinol oxidase subunit X [K00424; EC 7.1.1.7]
* GL4_3318: cytochrome bd ubiquinol oxidase subunit I [K00425; EC 7.1.1.7]
* GL4_3319: cytochrome bd ubiquinol oxidase subunit II [K00426; EC 7.1.1.7]
* GL4_2410: polyphosphate kinase [K00937; EC 2.7.4.1]
* GL4_1350: inorganic pyrophosphatase [K01507; EC 3.6.1.1]
* GL4_1342: H+-transporting ATPase [K01535; EC 7.1.2.1]
* GL4_1011: F-type H+-transporting ATPase subunit a [K02108]
* GL4_1010: F-type H+-transporting ATPase subunit c [K02110]
* GL4_0114: F-type H+/Na+-transporting ATPase subunit alpha [K02111; EC 7.1.2.2, 7.2.2.1]
* GL4_0116: F-type H+/Na+-transporting ATPase subunit beta [K02112; EC 7.1.2.2, 7.2.2.1]
* GL4_0113: F-type H+-transporting ATPase subunit delta [K02113]
* GL4_0117: F-type H+-transporting ATPase subunit epsilon [K02114]
* GL4_0115: F-type H+-transporting ATPase subunit gamma [K02115]
* GL4_0988: heme o synthase [K02257; EC 2.5.1.141]
* GL4_0990: cytochrome c oxidase assembly protein subunit 11 [K02258]
* GL4_2002: heme a synthase [K02259; EC 1.17.99.9]
* GL4_0986: cytochrome c oxidase subunit II [K02275; EC 7.1.1.9]
* GL4_0991: cytochrome c oxidase subunit III [K02276; EC 7.1.1.9]
* GL4_0977: cytochrome o ubiquinol oxidase subunit II [K02297; EC 7.1.1.3]
* GL4_0978: cytochrome o ubiquinol oxidase subunit I [K02298; EC 7.1.1.3]
* GL4_0979: cytochrome o ubiquinol oxidase subunit III [K02299]
* GL4_0980: cytochrome o ubiquinol oxidase subunit IV [K02300]
* GL4_0593: NADH:quinone reductase (non-electrogenic) [K03885; EC 1.6.5.9]
* GL4_3310: UDP-galactose-lipid carrier transferase [K22468; EC 2.7.4.34]

## Modules complete in this genome
* Cytochrome c oxidase, cbb3-type (M00156)
* Cytochrome bd ubiquinol oxidase (M00153)
* NADH:quinone oxidoreductase, prokaryotes (M00144)
* Succinate dehydrogenase, prokaryotes (M00149)
* Cytochrome bc1 complex respiratory unit (M00151)
* Cytochrome c oxidase, prokaryotes (M00155)
* Cytochrome o ubiquinol oxidase (M00417)
* F-type ATPase, prokaryotes and chloroplasts (M00157)
